# Aminoacyl-tRNA biosynthesis - Mycoplasmopsis glycophila
KEGG pathway mgly00970
Organism: Mycoplasmopsis glycophila (Prokaryotes > Bacteria > Mycoplasmatota > Mycoplasmopsis)
The steps and any description are KEGG's general ones. This genome's genes are matched to them by orthology.
Class: Genetic Information Processing > Translation

Reactions
- L-Tyrosine => L-Tyrosyl-tRNA(Tyr). ATP + L-Tyrosine + tRNA(Tyr) <=> AMP + Diphosphate + L-Tyrosyl-tRNA(Tyr) (R02918, EC 6.1.1.1). Catalysed by tyrosyl-tRNA synthetase: tyrS (NCTC10194_00077).
- L-Alanine => L-Alanyl-tRNA. ATP + L-Alanine + tRNA(Ala) <=> AMP + Diphosphate + L-Alanyl-tRNA (R03038, EC 6.1.1.7). Catalysed by alanyl-tRNA synthetase: alaS (NCTC10194_00585).
- L-Arginine => L-Arginyl-tRNA(Arg). ATP + L-Arginine + tRNA(Arg) <=> AMP + Diphosphate + L-Arginyl-tRNA(Arg) (R03646, EC 6.1.1.19). Catalysed by arginyl-tRNA synthetase: argS (NCTC10194_00265).
- L-Asparagine => L-Asparaginyl-tRNA(Asn). ATP + L-Asparagine + tRNA(Asn) <=> AMP + Diphosphate + L-Asparaginyl-tRNA(Asn) (R03648, EC 6.1.1.22). Catalysed by asparaginyl-tRNA synthetase: lysS_3 (NCTC10194_00473).
- L-Asparaginyl-tRNA(Asn) => L-Aspartyl-tRNA(Asn). L-Asparaginyl-tRNA(Asn) + L-Glutamate + Orthophosphate + ADP <=> L-Aspartyl-tRNA(Asn) + L-Glutamine + ATP + H2O (R04212, EC 6.3.5.6). Catalysed by aspartyl-tRNA(Asn)/glutamyl-tRNA(Gln) amidotransferase subunit A: gatA (NCTC10194_00295); aspartyl-tRNA(Asn)/glutamyl-tRNA(Gln) amidotransferase subunit B: MCYN0324 (NCTC10194_00296); aspartyl-tRNA(Asn)/glutamyl-tRNA(Gln) amidotransferase subunit C: gatC (NCTC10194_00294).
- L-Cysteine => L-Cysteinyl-tRNA(Cys). ATP + L-Cysteine + tRNA(Cys) <=> AMP + Diphosphate + L-Cysteinyl-tRNA(Cys) (R03650, EC 6.1.1.16). Catalysed by cysteinyl-tRNA synthetase: cysS (NCTC10194_00264).
- L-Glutamate => L-Glutamyl-tRNA(Gln). ATP + L-Glutamate + tRNA(Gln) <=> AMP + Diphosphate + L-Glutamyl-tRNA(Gln) (R03651, EC 6.1.1.24). Catalysed by nondiscriminating glutamyl-tRNA synthetase: gltX (NCTC10194_00287).
- Glutaminyl-tRNA => L-Glutamyl-tRNA(Gln). Glutaminyl-tRNA + L-Glutamate + Orthophosphate + ADP <=> L-Glutamyl-tRNA(Gln) + L-Glutamine + ATP + H2O (R03905, EC 6.3.5.7). Catalysed by aspartyl-tRNA(Asn)/glutamyl-tRNA(Gln) amidotransferase subunit A: gatA; aspartyl-tRNA(Asn)/glutamyl-tRNA(Gln) amidotransferase subunit B: MCYN0324; aspartyl-tRNA(Asn)/glutamyl-tRNA(Gln) amidotransferase subunit C: gatC.
- Glycine => Glycyl-tRNA(Gly). ATP + Glycine + tRNA(Gly) <=> AMP + Diphosphate + Glycyl-tRNA(Gly) (R03654, EC 6.1.1.14). Catalysed by glycyl-tRNA synthetase: glyQS (NCTC10194_00235).
- L-Histidine => L-Histidyl-tRNA(His). ATP + L-Histidine + tRNA(His) <=> AMP + Diphosphate + L-Histidyl-tRNA(His) (R03655, EC 6.1.1.21). Catalysed by histidyl-tRNA synthetase: hisS (NCTC10194_00392).
- L-Isoleucine => L-Isoleucyl-tRNA(Ile). ATP + L-Isoleucine + tRNA(Ile) <=> AMP + Diphosphate + L-Isoleucyl-tRNA(Ile) (R03656, EC 6.1.1.5). Catalysed by isoleucyl-tRNA synthetase: ileS (NCTC10194_00112).
- L-Leucine => L-Leucyl-tRNA. ATP + L-Leucine + tRNA(Leu) <=> AMP + Diphosphate + L-Leucyl-tRNA (R03657, EC 6.1.1.4). Catalysed by leucyl-tRNA synthetase: leuS (NCTC10194_00495).
- L-Lysine => L-Lysyl-tRNA. ATP + L-Lysine + tRNA(Lys) <=> AMP + Diphosphate + L-Lysyl-tRNA (R03658, EC 6.1.1.6). Catalysed by lysyl-tRNA synthetase, class II: lysS_1 (NCTC10194_00018).
- L-Methionine => L-Methionyl-tRNA. ATP + L-Methionine + tRNA(Met) <=> AMP + Diphosphate + L-Methionyl-tRNA (R03659, EC 6.1.1.10). Catalysed by methionyl-tRNA synthetase: metG (NCTC10194_00167).
- L-Methionyl-tRNA + 10-Formyltetrahydrofolate <=> Tetrahydrofolate + N-Formylmethionyl-tRNA (R03940, EC 2.1.2.9). Catalysed by methionyl-tRNA formyltransferase: MCYN0480 (NCTC10194_00618).
- L-Phenylalanine => L-Phenylalanyl-tRNA(Phe). ATP + L-Phenylalanine + tRNA(Phe) <=> AMP + Diphosphate + L-Phenylalanyl-tRNA(Phe) (R03660, EC 6.1.1.20). Catalysed by phenylalanyl-tRNA synthetase alpha chain: pheS (NCTC10194_00552); phenylalanyl-tRNA synthetase beta chain: pheT (NCTC10194_00550).
- L-Proline => L-Prolyl-tRNA(Pro). ATP + L-Proline + tRNA(Pro) <=> AMP + Diphosphate + L-Prolyl-tRNA(Pro) (R03661, EC 6.1.1.15). Catalysed by prolyl-tRNA synthetase: proS (NCTC10194_00511).
- L-Serine => L-Seryl-tRNA(Ser). ATP + L-Serine + tRNA(Ser) <=> AMP + Diphosphate + L-Seryl-tRNA(Ser) (R03662, EC 6.1.1.11). Catalysed by seryl-tRNA synthetase: serS (NCTC10194_00055).
- L-Threonine => L-Threonyl-tRNA(Thr). ATP + L-Threonine + tRNA(Thr) <=> AMP + Diphosphate + L-Threonyl-tRNA(Thr) (R03663, EC 6.1.1.3). Catalysed by threonyl-tRNA synthetase: thrS (NCTC10194_00478).
- L-Tryptophan => L-Tryptophanyl-tRNA(Trp). ATP + L-Tryptophan + tRNA(Trp) <=> AMP + Diphosphate + L-Tryptophanyl-tRNA(Trp) (R03664, EC 6.1.1.2). Catalysed by tryptophanyl-tRNA synthetase: trpS (NCTC10194_00477).
- L-Valine => L-Valyl-tRNA(Val). ATP + L-Valine + tRNA(Val) <=> AMP + Diphosphate + L-Valyl-tRNA(Val) (R03665, EC 6.1.1.9). Catalysed by valyl-tRNA synthetase: valS (NCTC10194_00133).
- L-Aspartate => L-Aspartyl-tRNA(Asp). tRNA(Asp) + L-Aspartate + ATP <=> L-Aspartyl-tRNA(Asp) + Diphosphate + AMP (R05577, EC 6.1.1.12). Catalysed by aspartyl-tRNA synthetase: lysS_2 (NCTC10194_00391).
- L-Glutamate => L-Glutamyl-tRNA(Glu). tRNA(Glu) + L-Glutamate + ATP <=> L-Glutamyl-tRNA(Glu) + Diphosphate + AMP (R05578, EC 6.1.1.24). Catalysed by nondiscriminating glutamyl-tRNA synthetase: gltX.
- L-Serine => L-Seryl-tRNA(Sec). ATP + L-Serine + tRNA(Sec) <=> AMP + Diphosphate + L-Seryl-tRNA(Sec) (R08218, EC 6.1.1.11). Catalysed by seryl-tRNA synthetase: serS.

Other genes on the map
- NCTC10194_00104: tRNA-Ala [K14218]
- NCTC10194_00612: tRNA-Arg [K14219]
- NCTC10194_00173: tRNA-Arg [K14219]
- NCTC10194_00160: tRNA-Asn [K14220]
- NCTC10194_00109: tRNA-Asp [K14221]
- NCTC10194_00611: tRNA-Cys [K14222]
- NCTC10194_00330: tRNA-Gln [K14223]
- NCTC10194_00161: tRNA-Glu [K14224]
- NCTC10194_00253: tRNA-Gly [K14225]
- NCTC10194_00259: tRNA-Gly [K14225]
- NCTC10194_00559: tRNA-His [K14226]
- NCTC10194_00637: tRNA-Ile [K14227]
- NCTC10194_00158: tRNA-Leu [K14228]
- NCTC10194_00668: tRNA-Leu [K14228]
- NCTC10194_00378: tRNA-Leu [K14228]
- NCTC10194_00164: tRNA-Leu [K14228]
- NCTC10194_00157: tRNA-Lys [K14229]
- NCTC10194_00286: tRNA-Lys [K14229]
- NCTC10194_00105: tRNA-Met [K14230]
- NCTC10194_00106: tRNA-Met [K14230]
- NCTC10194_00108: tRNA-Met [K14230]
- NCTC10194_00110: tRNA-Phe [K14231]
- NCTC10194_00103: tRNA-Pro [K14232]
- NCTC10194_00107: tRNA-Ser [K14233]
- NCTC10194_00381: tRNA-Ser [K14233]
- NCTC10194_00163: tRNA-Thr [K14234]
- NCTC10194_00706: tRNA-Thr [K14234]
- NCTC10194_00558: tRNA-Trp [K14235]
- NCTC10194_00329: tRNA-Tyr [K14236]
- NCTC10194_00162: tRNA-Val [K14237]
- NCTC10194_00506: tRNA-Trp [K14238]
